Gut microbiome atlas model msp_0863: Fatty Acid Degradation
Organism: unclassified Lachnospiraceae (metagenomic species pangenome msp_0863)
5 reactions.
The model file names no subsystems; reactions are grouped by the subsystem or pathway that their identifiers have in BiGG, VMH, KEGG or MetaCyc, so a group may be only a fragment of its pathway.

1. (S)-3-Hydroxybutanoyl-CoA hydro-lyase, EC 4.2.1.17
   (S)-3-Hydroxybutyryl-CoA <=> H2O + Crotonyl-CoA  (cytosol)

2. Butanoyl-CoA:oxygen 2-oxidoreductase, EC 1.3.3.6, 1.3.99.2, 1.3.99.3, 1.3.99.-
   Crotonyl-CoA + FADH2 => FAD + Butyryl-CoA  (cytosol)

3. Hexanoyl-CoA:(acceptor) 2,3-oxidoreductase, EC 1.3.3.6, 1.3.99.2, 1.3.99.3, 1.3.99.13, 1.3.99.-
   FADH2 + (2E)-Hexenoyl-CoA => FAD + Hexanoyl-CoA  (cytosol)

4. primary_alcohol:NAD+ oxidoreductase, EC 1.1.1.1, 1.1.1.71
   NADH + H+ + RCHO => NAD + 1-Alcohol  (cytosol)

5. Rubredoxin:NAD+ oxidoreductase, EC 1.18.1.1, 1.18.1.4
   NAD + Reduced rubredoxin <=> NADH + H+ + Oxidized rubredoxin  (cytosol)